Organism: Candidatus Sungbacteria bacterium, genome GCA_016432465.1 (Other_Bacteria); 1 of 2 orthologous groups of one pathway present.

- AdhE, Succinate-semialdehyde dehydrogenase (COG1012; EC 1.2.1.16): HYW89_00775 (QQG45458.1, 484 aa), HYW89_02285 (QQG45723.1, 502 aa)
  (1) succinate semialdehyde + NADP(+) + H2O = succinate + NADPH + 2 H(+). (2) succinate semialdehyde + NAD(+) + H2O = succinate + NADH + 2 H(+)
Not found in this genome: PutA (COG0506)

Pathway or system: Proline degradation.
